Protoporphyrin-IX biosynthesis in Mucilaginibacter arboris

Class: Porphyrin-containing compound metabolism. Proteins placed by automatic annotation (unreviewed entries).

Sub-pathway: 5-aminolevulinate from L-glutamyl-tRNA(Glu)
Step 1 of 2: glutamyl-tRNA reductase (EC 1.2.1.70). Genes: hemA (GO621_03400, A0A7K1STE1)
  (S)-4-amino-5-oxopentanoate + tRNA(Glu) + NADP(+) = L-glutamyl-tRNA(Glu) + NADPH + H(+) [RHEA:12344]
Step 2 of 2: glutamate-1-semialdehyde 2,1-aminomutase (EC 5.4.3.8). Genes: hemL (GO621_03425, A0A7K1STE2)
  (S)-4-amino-5-oxopentanoate = 5-aminolevulinate [RHEA:14265]

Sub-pathway: coproporphyrinogen-III from 5-aminolevulinate
Step 1 of 4: porphobilinogen synthase (EC 4.2.1.24). Genes: hemB (GO621_03420, A0A7K1STE6)
  2 5-aminolevulinate = porphobilinogen + 2 H2O + H(+) [RHEA:24064]
Step 4 of 4: uroporphyrinogen decarboxylase (EC 4.1.1.37). Genes: hemE (GO621_03445, A0A7K1STJ9)
  uroporphyrinogen III + 4 H(+) = coproporphyrinogen III + 4 CO2 [RHEA:19865]

Sub-pathway: protoporphyrin-IX from protoporphyrinogen-IX
Step 1 of 1. Genes: hemJ (GO621_03450, A0A7K1STF1)
  protoporphyrinogen IX + 3 A = protoporphyrin IX + 3 AH2 [RHEA:62000]
